Nutrient uptake > metal homeostasis > copper > uptake transport > copper transporter (COPT)
Brachypodium distachyon, MapMan bin assignment (PLAZA 5.0)

Identifier: 25.4.3.2.1
Parent bin: Nutrient uptake > metal homeostasis > copper > uptake transport

Genes assigned to this bin (5):
- LOC100829673 (copper transporter 6)
- LOC100831592 (copper transporter 5.1)
- LOC100826916 (copper transporter 4)
- LOC100826601 (copper transporter 4)
- LOC100842041 (copper transporter 3)
